Organism: Suricata suricatta. Proteins placed by automatic annotation (unreviewed entries).

Member: glycerone-phosphate O-acyltransferase (EC 2.3.1.42). Genes: GNPAT (A0A673TBT1)
  dihydroxyacetone phosphate + an acyl-CoA = a 1-acylglycerone 3-phosphate + CoA [RHEA:17657]
  dihydroxyacetone phosphate + hexadecanoyl-CoA = 1-hexadecanoylglycerone 3-phosphate + CoA [RHEA:40715]

Pathway: glycerophospholipid metabolism (membrane lipid metabolism) in Suricata suricatta.
